# Amino acid metabolism > glutamate group amino acid biosynthesis > glutamate-derived amino acids > ornithine > N-acetylglutamate-5-phosphate reductase

Organism: Arabidopsis thaliana
Source: MapMan bin assignment (MapMan store resource 532)

Genes assigned to this bin (1):
- AT2G19940 (Putative N-acetyl-gamma-glutamyl-phosphate reductase)

Identifier: 4.1.1.1.3
Parent bin: Amino acid metabolism > glutamate group amino acid biosynthesis > glutamate-derived amino acids > ornithine
